# Cell division > cell cycle organisation > metaphase to anaphase transition > Anaphase-Promoting Complex/Cyclosome (APC/C)-dependent ubiquitination > APC/C E3 ubiquitin protein ligase complex > arc lamp subcomplex

Organism: Chenopodium quinoa
Source: MapMan bin assignment (MapMan store resource 546)

Cell division > cell cycle organisation > metaphase to anaphase transition > Anaphase-Promoting Complex/Cyclosome (APC/C)-dependent ubiquitination > APC/C E3 ubiquitin protein ligase complex > arc lamp subcomplex > component APC3 (2):
- aur62029540-ra
- aur62034804-ra

Cell division > cell cycle organisation > metaphase to anaphase transition > Anaphase-Promoting Complex/Cyclosome (APC/C)-dependent ubiquitination > APC/C E3 ubiquitin protein ligase complex > arc lamp subcomplex > component APC6 (2):
aur62019588-ra aur62037557-ra

Cell division > cell cycle organisation > metaphase to anaphase transition > Anaphase-Promoting Complex/Cyclosome (APC/C)-dependent ubiquitination > APC/C E3 ubiquitin protein ligase complex > arc lamp subcomplex > component APC7 (2):
- aur62042651-ra
- aur62043505-ra

Cell division > cell cycle organisation > metaphase to anaphase transition > Anaphase-Promoting Complex/Cyclosome (APC/C)-dependent ubiquitination > APC/C E3 ubiquitin protein ligase complex > arc lamp subcomplex > component APC8 (2):
- aur62031054-ra
- aur62008292-ra

Identifier: 13.2.4.1.1.2
Parent bin: Cell division > cell cycle organisation > metaphase to anaphase transition > Anaphase-Promoting Complex/Cyclosome (APC/C)-dependent ubiquitination > APC/C E3 ubiquitin protein ligase complex
Child terms with annotated genes: Cell division > cell cycle organisation > metaphase to anaphase transition > Anaphase-Promoting Complex/Cyclosome (APC/C)-dependent ubiquitination > APC/C E3 ubiquitin protein ligase complex > arc lamp subcomplex > component APC3 (2); Cell division > cell cycle organisation > metaphase to anaphase transition > Anaphase-Promoting Complex/Cyclosome (APC/C)-dependent ubiquitination > APC/C E3 ubiquitin protein ligase complex > arc lamp subcomplex > component APC6 (2); Cell division > cell cycle organisation > metaphase to anaphase transition > Anaphase-Promoting Complex/Cyclosome (APC/C)-dependent ubiquitination > APC/C E3 ubiquitin protein ligase complex > arc lamp subcomplex > component APC7 (2); Cell division > cell cycle organisation > metaphase to anaphase transition > Anaphase-Promoting Complex/Cyclosome (APC/C)-dependent ubiquitination > APC/C E3 ubiquitin protein ligase complex > arc lamp subcomplex > component APC8 (2)
